AGORA2 Holdemania massiliensis AP2: genome-scale metabolic model of Holdemania massiliensis AP2 (version 2.01)
AGORA2 reconstructs the metabolism of human-associated microbes: drafts from KBase/ModelSEED refined with the DEMETER pipeline (Heinken et al. 2023, PMID 36658342).

The model has 966 reactions, 897 metabolites and 725 genes. Metabolites by compartment: cytoplasm 780, extracellular 117.
Reactions are grouped by the subsystem they have in other AGORA2 strains.

Subsystems (reactions, genes):
- Glycerophospholipid metabolism: 135, 13
- Transport, extracellular: 130, 191
- Exchange/demand reaction: 129, 105
- Fatty acid synthesis: 74, 9
- Cell wall biosynthesis: 48, 19
- Nucleotide interconversion: 47, 35
- Glycolysis/gluconeogenesis: 32, 44
- Pyrimidine synthesis: 23, 21
- Peptide metabolism: 18, 5
- Glycine, serine, alanine, and threonine metabolism: 18, 21
- Starch and sucrose metabolism: 18, 17
- Pyruvate metabolism: 17, 17
- Ubiquinone and other terpenoid-quinone biosynthesis: 15, 1
- Citric acid cycle: 14, 50
- Terpenoid backbone biosynthesis: 14, 9
- Pentose phosphate pathway: 14, 22
- Aminosugar metabolism: 12, 29
- NAD metabolism: 12, 8
- Purine synthesis: 11, 10
- Glyoxylate and dicarboxylate metabolism: 11, 8
- Inositol phosphate metabolism: 10, 4
- Phenylalanine metabolism: 10, 9
- Folate metabolism: 10, 6
- Fructose and mannose metabolism: 10, 12
- Purine catabolism: 9, 8
- Pentose and glucuronate interconversions: 8, 8
- Vitamin B6 metabolism: 7, 5
- CoA synthesis: 7, 4
- Methionine and cysteine metabolism: 7, 7
- Valine, leucine, and isoleucine metabolism: 7, 2
- Arginine and proline metabolism: 6, 7
- Vitamin B12 metabolism: 6, 0
- Alanine and aspartate metabolism: 6, 7
- Pyrimidine catabolism: 5, 5
- Galactose metabolism: 5, 5
- Glutamate metabolism: 5, 5
- Glutathione metabolism: 4, 6
- Nucleotide salvage pathway: 4, 4
- Cholesterol metabolism: 4, 3
- Propanoate metabolism: 3, 6
- Beta-alanine metabolism: 3, 1
- Respiration: 3, 7
- Lysine metabolism: 3, 3
- Vitamin B2 metabolism: 3, 2
- Tyrosine metabolism: 3, 4
- Nucleotide sugar metabolism: 2, 3
- Lipopolysaccharide biosynthesis: 2, 3
- Histidine metabolism: 2, 3
- Unassigned: 2, 3
- Plant polysaccharide degradation: 2, 2
- ROS detoxification: 2, 3
- Thiamine metabolism: 2, 2
- Methane metabolism: 1, 1
- Ascorbate and aldarate metabolism: 1, 1
- Biotin metabolism: 1, 2
- Benzoate degradation: 1, 1
- Heme synthesis: 1, 1
- Drug metabolism: 1, 1
- Urea cycle: 1, 0
- Heparan sulfate degradation: 1, 2
- Oxidative phosphorylation: 1, 3
- Lipoate metabolism: 1, 1
- Sulfur metabolism: 1, 2
- Reactions with no subsystem: 1, 0